chorismate biosynthesis from 3-dehydroquinate in Aureococcus anophagefferens
Subsystem of phaeogem Aureococcus anophagefferens, a genome-scale metabolic model of Aureococcus anophagefferens. It holds 5 reactions and 8 genes.

reaction | equation | compartment | EC | gene rule | PMID
3-DEHYDROQUINATE-DEHYDRATASE-RXN: 3-Dehydroquinate hydro-lyase | 3-dehydroquinate <-> H2O + 3-dehydroshikimate | cytosol | - | (EGB05918 and EGB03950) or (EGB02319) or (EGB03560 and EGB05918 and EGB03950 and EGB11316) or (EGB06375) | -
SHIKIMATE-5-DEHYDROGENASE-RXN: Shikimate:NADP+ 5-oxidoreductase | H+ + 3-dehydroshikimate + NADPH -> shikimate + NADP+ | cytosol | - | (EGB02319) or (EGB06375) | -
SHIKIMATE-KINASE-RXN: ATP:shikimate 3-phosphotransferase | shikimate + ATP -> H+ + shikimate 3-phosphate + ADP | cytosol | - | (EGB06375) or (EGB02319) | -
2.5.1.19-RXN: Phosphoenolpyruvate:3-phosphoshikimate | shikimate 3-phosphate + phosphoenolpyruvate <-> phosphate + 5-enolpyruvoyl-shikimate 3-phosphate | cytosol | - | (EGB06375) or (EGB11856) or (EGB02319) | -
CHORISMATE-SYNTHASE-RXN: 5-O-(1-Carboxyvinyl)-3-phosphoshikimate phosphate-lyase | 5-enolpyruvoyl-shikimate 3-phosphate -> chorismate + phosphate | cytosol | - | EGB07237 | -